Teichoic acid biosynthesis - Aquincola tertiaricarbonis
KEGG pathway ater00552
Organism: Aquincola tertiaricarbonis (Prokaryotes > Bacteria > Betaproteobacteria > Aquincola)
Genes are placed on KEGG's reference pathway by orthology. The organism may not use every step.
Class: Metabolism > Glycan biosynthesis and metabolism

Teichoic acids (TAs) are a class of cell surface glycopolymers found in the cell wall of Gram-positive bacteria. They are anionic polymers consisting of glycerol phosphate (GroP) or ribitol phosphate (RboP) repeat units linked by phosphodiester bonds. There are two types of teichoic acids: wall teichoic acid (WTA), which is attached to peptidoglycan by a disaccharide linkage unit, and lipoteichoic acid (LTA), which is attached to the plasma membrane by the Glc-DAG anchor. The repat units of both WTA and LTA may further be modified by glycosyl residues and/or D-alanine esters, generating structural variations.

## Reactions
di-trans,poly-cis-Undecaprenyl diphosphate => di-trans,poly-cis-Undecaprenyl phosphate. di-trans,poly-cis-Undecaprenyl diphosphate + H2O <=> di-trans,poly-cis-Undecaprenyl phosphate + Orthophosphate (R05627, EC 3.6.1.27). Catalysed by undecaprenyl-diphosphatase: MW290_18780; undecaprenyl-diphosphatase: MW290_17955.
UDP-D-glucose + 1,2-Diacyl-sn-glycerol => beta-Glc-DAG. UDP-D-glucose + 1,2-Diacyl-sn-glycerol <=> UDP + beta-Glc-DAG (R12898, EC 2.4.1.315). Catalysed by processive 1,2-diacylglycerol beta-glucosyltransferase: MW290_31690.
UDP-D-glucose + beta-Glc-DAG => Glc2-DAG. UDP-D-glucose + beta-Glc-DAG <=> UDP + Glc2-DAG (R12899, EC 2.4.1.315). Catalysed by processive 1,2-diacylglycerol beta-glucosyltransferase: MW290_31690.
